(R)-mevalonate biosynthesis in Leishmania orientalis

Class: Metabolic intermediate biosynthesis. Proteins placed by automatic annotation (unreviewed entries).

Sub-pathway: (R)-mevalonate from acetyl-CoA
Step 3 of 3: hydroxymethylglutaryl-CoA reductase (NADPH) (EC 1.1.1.34). Genes: LSCM4_02246 (A0A836GDE0)
  (R)-mevalonate + 2 NADP(+) + CoA = (3S)-3-hydroxy-3-methylglutaryl-CoA + 2 NADPH + 2 H(+) [RHEA:15989]
